Lipid metabolism > glycerolipid biosynthesis > phosphatidylserine
Trochodendron aralioides, MapMan bin assignment (PLAZA 5.0)

Identifier: 5.2.6
Parent bin: Lipid metabolism > glycerolipid biosynthesis
Child terms with annotated genes: Lipid metabolism > glycerolipid biosynthesis > phosphatidylserine > base-exchange pathway (2)

Lipid metabolism > glycerolipid biosynthesis > phosphatidylserine > base-exchange pathway (2):
- TAR629G3334
- TAR371G0966
